Pathway: Valine, leucine and isoleucine biosynthesis - Metabacillus endolithicus
KEGG pathway menl00290
Organism: Metabacillus endolithicus (Prokaryotes > Bacteria > Bacilli > Metabacillus)
Projected from a reference pathway through KEGG orthologs, so not all of it need apply to this organism.
Class: Metabolism > Amino acid metabolism

Valine/isoleucine biosynthesis, pyruvate => valine / 2-oxobutanoate => isoleucine (module M00019, complete in this genome)
Step 1: Pyruvate => (S)-2-Acetolactate. (S)-2-Acetolactate + CO2 <=> 2 Pyruvate (R00226, EC 2.2.1.6). Catalysed by acetolactate synthase I/II/III large subunit: ilvB (MVE64_06640), MVE64_21590; acetolactate synthase I/III small subunit: ilvN (MVE64_06635).
Step 2: (S)-2-Acetolactate <=> 3-Hydroxy-3-methyl-2-oxobutanoic acid (R05071, EC 1.1.1.86). Catalysed by ketol-acid reductoisomerase: ilvC (MVE64_06630).
Step 3: 3-Hydroxy-3-methyl-2-oxobutanoic acid <=> (R)-2,3-Dihydroxy-3-methylbutanoate. (R)-2,3-Dihydroxy-3-methylbutanoate + NADP+ <=> 3-Hydroxy-3-methyl-2-oxobutanoic acid + NADPH + H+ (R04440, EC 1.1.1.86). Catalysed by ketol-acid reductoisomerase: ilvC.
* Alternative to steps 2-3: (S)-2-Acetolactate => (R)-2,3-Dihydroxy-3-methylbutanoate. (R)-2,3-Dihydroxy-3-methylbutanoate + NADP+ <=> (S)-2-Acetolactate + NADPH + H+ (R04439, EC 1.1.1.86). Catalysed by ketol-acid reductoisomerase: ilvC.
Step 4: (R)-2,3-Dihydroxy-3-methylbutanoate => 3-Methyl-2-oxobutanoic acid. (R)-2,3-Dihydroxy-3-methylbutanoate <=> 3-Methyl-2-oxobutanoic acid + H2O (R04441, EC 4.2.1.9). Catalysed by dihydroxy-acid dehydratase: ilvD (MVE64_24790), ilvD (MVE64_03645).
Step 5: 3-Methyl-2-oxobutanoic acid => L-Valine. L-Valine + 2-Oxoglutarate <=> 3-Methyl-2-oxobutanoic acid + L-Glutamate (R01214, EC 2.6.1.42). Catalysed by branched-chain amino acid aminotransferase: ilvE (MVE64_06645), MVE64_02965.
Step 6: New starting compound: 2-Oxobutanoate => (S)-2-Aceto-2-hydroxybutanoate. Pyruvate + 2-Oxobutanoate <=> (S)-2-Aceto-2-hydroxybutanoate + CO2 (R08648, EC 2.2.1.6). Catalysed by acetolactate synthase I/II/III large subunit: ilvB, MVE64_21590; acetolactate synthase I/III small subunit: ilvN.
Step 7: (S)-2-Aceto-2-hydroxybutanoate <=> (R)-3-Hydroxy-3-methyl-2-oxopentanoate (R05069, EC 1.1.1.86). Catalysed by ketol-acid reductoisomerase: ilvC.
Step 8: (R)-3-Hydroxy-3-methyl-2-oxopentanoate <=> (R)-2,3-Dihydroxy-3-methylpentanoate. (R)-2,3-Dihydroxy-3-methylpentanoate + NADP+ <=> (R)-3-Hydroxy-3-methyl-2-oxopentanoate + NADPH + H+ (R05068, EC 1.1.1.86). Catalysed by ketol-acid reductoisomerase: ilvC.
Step 9: (R)-2,3-Dihydroxy-3-methylpentanoate => (S)-3-Methyl-2-oxopentanoic acid. (R)-2,3-Dihydroxy-3-methylpentanoate <=> (S)-3-Methyl-2-oxopentanoic acid + H2O (R05070, EC 4.2.1.9). Catalysed by dihydroxy-acid dehydratase: ilvD.
Step 10: (S)-3-Methyl-2-oxopentanoic acid => L-Isoleucine. L-Isoleucine + 2-Oxoglutarate <=> (S)-3-Methyl-2-oxopentanoic acid + L-Glutamate (R02199, EC 2.6.1.42). Catalysed by branched-chain amino acid aminotransferase: ilvE, MVE64_02965.

Leucine biosynthesis, 2-oxoisovalerate => 2-oxoisocaproate (module M00432, complete in this genome)
Step 1: 3-Methyl-2-oxobutanoic acid + Acetyl-CoA => alpha-Isopropylmalate. alpha-Isopropylmalate + CoA <=> Acetyl-CoA + 3-Methyl-2-oxobutanoic acid + H2O (R01213, EC 2.3.3.13). Catalysed by 2-isopropylmalate synthase: MVE64_06625.
Step 2: alpha-Isopropylmalate <=> (2R,3S)-3-Isopropylmalate. alpha-Isopropylmalate <=> 2-Isopropylmaleate + H2O (R03968, EC 4.2.1.33). Catalysed by 3-isopropylmalate/(R)-2-methylmalate dehydratase large subunit: leuC (MVE64_06615); 3-isopropylmalate/(R)-2-methylmalate dehydratase small subunit: leuD (MVE64_06610). Then: (2R,3S)-3-Isopropylmalate <=> 2-Isopropylmaleate + H2O (R04001, EC 4.2.1.33). Catalysed by 3-isopropylmalate/(R)-2-methylmalate dehydratase large subunit: leuC; 3-isopropylmalate/(R)-2-methylmalate dehydratase small subunit: leuD.
Step 3: (2R,3S)-3-Isopropylmalate => 4-Methyl-2-oxopentanoate. (2R,3S)-3-Isopropylmalate + NAD+ <=> (2S)-2-Isopropyl-3-oxosuccinate + NADH + H+ (R04426, EC 1.1.1.85). Catalysed by 3-isopropylmalate dehydrogenase: leuB (MVE64_06620), MVE64_18785. Then: 4-Methyl-2-oxopentanoate + CO2 <=> (2S)-2-Isopropyl-3-oxosuccinate (R01652). Non-enzymatic.

Isoleucine biosynthesis, pyruvate => 2-oxobutanoate (module M00535, partly present)
Step 1: Pyruvate => (R)-2-Methylmalate. Reaction R07399. No gene is listed for this step.
Step 2: (R)-2-Methylmalate => 2-Methylmaleate. (R)-2-Methylmalate <=> 2-Methylmaleate + H2O (R03896, EC 4.2.1.35). Catalysed by 3-isopropylmalate/(R)-2-methylmalate dehydratase large subunit: leuC; 3-isopropylmalate/(R)-2-methylmalate dehydratase small subunit: leuD.
Step 3: 2-Methylmaleate => D-erythro-3-Methylmalate. 2-Methylmaleate + H2O <=> D-erythro-3-Methylmalate (R03898, EC 4.2.1.35). Catalysed by 3-isopropylmalate/(R)-2-methylmalate dehydratase large subunit: leuC; 3-isopropylmalate/(R)-2-methylmalate dehydratase small subunit: leuD.
Step 4: D-erythro-3-Methylmalate => 2-Oxobutanoate. 2-Oxobutanoate + CO2 + NADH + H+ <=> D-erythro-3-Methylmalate + NAD+ (R00994, EC 1.1.1.85). Catalysed by 3-isopropylmalate dehydrogenase: leuB, MVE64_18785.

Further reactions
* L-Threonine => 2-Oxobutanoate. L-Threonine <=> 2-Oxobutanoate + Ammonia (R00996, EC 4.3.1.19). Catalysed by threonine dehydratase: ilvA (MVE64_03575).
* 3-Methyl-2-oxobutanoic acid => L-Valine. L-Valine + H2O + NAD+ <=> 3-Methyl-2-oxobutanoic acid + Ammonia + NADH + H+ (R01434, EC 1.4.1.9). Catalysed by leucine dehydrogenase: bcd (MVE64_04875).
* (S)-3-Methyl-2-oxopentanoic acid => L-Isoleucine. L-Isoleucine + NAD+ + H2O <=> (S)-3-Methyl-2-oxopentanoic acid + Ammonia + NADH + H+ (R02196, EC 1.4.1.9). Catalysed by leucine dehydrogenase: bcd.
* L-Leucine <=> 4-Methyl-2-oxopentanoate. L-Leucine + H2O + NAD+ <=> 4-Methyl-2-oxopentanoate + Ammonia + NADH + H+ (R01088, EC 1.4.1.9). Catalysed by leucine dehydrogenase: bcd.
* L-Leucine <=> 4-Methyl-2-oxopentanoate. L-Leucine + 2-Oxoglutarate <=> 4-Methyl-2-oxopentanoate + L-Glutamate (R01090, EC 2.6.1.42). Catalysed by branched-chain amino acid aminotransferase: ilvE, MVE64_02965.

Modules complete in this genome
* Valine/isoleucine biosynthesis, pyruvate => valine / 2-oxobutanoate => isoleucine (M00019)
* Isoleucine biosynthesis, threonine => 2-oxobutanoate => isoleucine (M00570)
* Leucine biosynthesis, 2-oxoisovalerate => 2-oxoisocaproate (M00432)
